Menaquinone biosynthesis in Nocardioides mangrovicus

Class: Quinol/quinone metabolism. Proteins placed by automatic annotation (unreviewed entries).

Sub-pathway: menaquinol from 1,4-dihydroxy-2-naphthoate
Step 1 of 2: 1,4-dihydroxy-2-naphthoate polyprenyltransferase (EC 2.5.1.74). Genes: menA (D9V37_00470, A0A3L8P609)
  an all-trans-polyprenyl diphosphate + 1,4-dihydroxy-2-naphthoate + H(+) = a 2-demethylmenaquinol + CO2 + diphosphate [RHEA:26478]
Step 2 of 2: demethylmenaquinone methyltransferase (EC 2.1.1.163). Genes: menG (D9V37_00515, A0A3L8P711)
  a 2-demethylmenaquinol + S-adenosyl-L-methionine = a menaquinol + S-adenosyl-L-homocysteine + H(+) [RHEA:42640]

Not placed at a step:
Member: o-succinylbenzoate synthase (EC 4.2.1.113). Genes: menC (D9V37_00480, A0A3L8P547)
  (1R,6R)-6-hydroxy-2-succinyl-cyclohexa-2,4-diene-1-carboxylate = 2-succinylbenzoate + H2O [RHEA:10196]
Member: 2-succinyl-5-enolpyruvyl-6-hydroxy-3-cyclohexene-1-carboxylic-acid synthase (EC 2.2.1.9). Genes: menD (D9V37_00485, A0A3L8P6D8)
  isochorismate + 2-oxoglutarate + H(+) = 5-enolpyruvoyl-6-hydroxy-2-succinyl-cyclohex-3-ene-1-carboxylate + CO2 [RHEA:25593]
Member: 1,4-dihydroxy-2-naphthoyl-CoA synthase (EC 4.1.3.36). Genes: menB (D9V37_17950, A0A3L8NXT8)
  2-succinylbenzoyl-CoA + H(+) = 1,4-dihydroxy-2-naphthoyl-CoA + H2O [RHEA:26562]
